MapMan bin: Nutrient uptake > sulfur assimilation > sulfate assimilation
Species: Chara braunii
Database: MapMan bin assignment (PLAZA 5.0)
Identifier: 25.2.1
Parent bin: Nutrient uptake > sulfur assimilation
Child terms with annotated genes: Nutrient uptake > sulfur assimilation > sulfate assimilation > ATP sulfurylase (APS) (1); Nutrient uptake > sulfur assimilation > sulfate assimilation > adenosine phosphosulfate kinase (APK) (1); Nutrient uptake > sulfur assimilation > sulfate assimilation > (phospho)adenosine phosphosulfate reductase (APR) (1); Nutrient uptake > sulfur assimilation > sulfate assimilation > Fd-dependent sulfite reductase (SIR) (1)

Nutrient uptake > sulfur assimilation > sulfate assimilation > ATP sulfurylase (APS) (1):
CBR_g4586

Nutrient uptake > sulfur assimilation > sulfate assimilation > adenosine phosphosulfate kinase (APK) (1):
CBR_g28654

Nutrient uptake > sulfur assimilation > sulfate assimilation > (phospho)adenosine phosphosulfate reductase (APR) (1):
CBR_g24123

Nutrient uptake > sulfur assimilation > sulfate assimilation > Fd-dependent sulfite reductase (SIR) (1):
CBR_g23983
